Pathway: ATP-dependent chromatin remodeling - Strigops habroptila (Kakapo)
KEGG pathway shab03082
Organism: Strigops habroptila (Kakapo) (Eukaryotes > Animals > Birds > Psittaciformes)
Derived from the reference map by orthology, which does not show that the pathway is active here.
Class: Genetic Information Processing > Chromosome

[Genes]
POLE3 (115617085): DNA polymerase epsilon subunit 3 [K02326; EC 2.7.7.7]
RUVBL1 (115614558): ruvB-like 1 [K04499; EC 5.6.2.4]
UCHL5 (115611840): ubiquitin carboxyl-terminal hydrolase L5 [K05610; EC 3.4.19.12]
ACTB (115606888): actin, cytoplasmic 1 [K05692]
115612443: actin, cytoplasmic type 5 [K05692]
ACTG1 (115616751): actin, cytoplasmic 2 [K05692]
HDAC2 (115609429): histone deacetylase 2 isoform X1 [K06067; EC 3.5.1.98]
HDAC1 (115615866): histone deacetylase 1 [K06067; EC 3.5.1.98]
TRRAP (115606576): transformation/transcription domain-associated protein isoform X1 [K08874]
YY1 (115607295): transcriptional repressor protein YY1 [K09201]
RBBP4 (115616088): histone-binding protein RBBP4 [K10752]
115602913: histone H2A-IV-like [K11251]
115604122: histone H2A-beta, sperm-like [K11251]
115604434: histone H2A-beta, sperm-like [K11251]
115605892: histone H2A-IV [K11251]
115605893: histone H2A-IV [K11251]
115605894: histone H2A-IV [K11251]
115605895: histone H2A-like [K11251]
115605896: histone H2A type 2-C [K11251]
115605897: histone H2A type 2-C [K11251]
115605911: histone H2A [K11251]
115608120: core histone macro-H2A.2 isoform X1 [K11251]
115611050: histone H2A.Z [K11251]
115614722: histone H2A type 2-B [K11251]
115615536: core histone macro-H2A.1 isoform X1 [K11251]
115616409: histone H2A [K11251]
KAT5 (115603489): histone acetyltransferase KAT5 isoform X1 [K11304; EC 2.3.1.48]
ING3 (115605124): inhibitor of growth protein 3 isoform X1 [K11319]
115614286: E1A-binding protein p400-like isoform X1 [K11320; EC 5.6.2.-]
115616059: bromodomain-containing protein 8-like [K11321]
BRD8 (115616078): bromodomain-containing protein 8 [K11321]
EPC2 (115609004): enhancer of polycomb homolog 2 isoform X1 [K11322]
EPC1 (115615657): enhancer of polycomb homolog 1 isoform X1 [K11322]
DMAP1 (115611897): DNA methyltransferase 1-associated protein 1 isoform X1 [K11324]
RUVBL2 (115602919): ruvB-like 2 [K11338; EC 5.6.2.3]
MORF4L1 (115612762): mortality factor 4-like protein 1 isoform X1 [K11339]
ACTL6A (115611176): actin-like protein 6A isoform X1 [K11340]
YEATS4 (115605370): YEATS domain-containing protein 4 [K11341]
MRGBP (115615056): MRG/MORF4L-binding protein isoform X1 [K11343]
MEAF6 (115615488): chromatin modification-related protein MEAF6 isoform X1 [K11344]
MBD3 (115618154): methyl-CpG-binding domain protein 3 isoform X1 [K11591]
CHD4 (115601527): chromodomain-helicase-DNA-binding protein 4 isoform X1 [K11643; EC 5.6.2.-]
SMARCA2 (115601396): probable global transcription activator SNF2L2 isoform X1 [K11647; EC 5.6.2.-]
115603575: LOW QUALITY PROTEIN: transcription activator BRG1-like [K11647; EC 5.6.2.-]
SMARCB1 (115614056): SWI/SNF-related matrix-associated actin-dependent regulator of chromatin subfamily B member 1 [K11648]
SMARCC1 (115610856): SWI/SNF complex subunit SMARCC1 isoform X1 [K11649]
SMARCC2 (115618699): SWI/SNF complex subunit SMARCC2 isoform X1 [K11649]
SMARCD3 (115610220): SWI/SNF-related matrix-associated actin-dependent regulator of chromatin subfamily D member 3 isoform X1 [K11650]
SMARCD2 (115617816): SWI/SNF-related matrix-associated actin-dependent regulator of chromatin subfamily D member 2 [K11650]
SMARCD1 (115618800): SWI/SNF-related matrix-associated actin-dependent regulator of chromatin subfamily D member 1 [K11650]
SMARCE1 (115617671): SWI/SNF-related matrix-associated actin-dependent regulator of chromatin subfamily E member 1 isoform X1 [K11651]
ACTL6B (115603032): actin-like protein 6B [K11652]
ARID1B (115613878): AT-rich interactive domain-containing protein 1B isoform X1 [K11653]
ARID1A (115616197): AT-rich interactive domain-containing protein 1A isoform X1 [K11653]
SMARCA5 (115610554): SWI/SNF-related matrix-associated actin-dependent regulator of chromatin subfamily A member 5 [K11654; EC 5.6.2.-]
BAZ1A (115606209): bromodomain adjacent to zinc finger domain protein 1A isoform X1 [K11655]
CHRAC1 (115615855): chromatin accessibility complex protein 1 [K11656]
RSF1 (115604520): remodeling and spacing factor 1 isoform X1 [K11657]
BAZ1B (115601851): tyrosine-protein kinase BAZ1B [K11658]
RBBP7 (115604214): histone-binding protein RBBP7 [K11659]
MTA1 (115611148): metastasis-associated protein MTA1 isoform X1 [K11660]
MTA3 (115613826): metastasis-associated protein MTA3 isoform X1 [K11660]
MTA2 (115614571): metastasis-associated protein MTA2 [K11660]
ACTR6 (115604943): actin-related protein 6 [K11662]
ZNHIT1 (115603016): zinc finger HIT domain-containing protein 1 [K11663]
VPS72 (115602664): vacuolar protein sorting-associated protein 72 homolog [K11664]
INO80 (115606168): chromatin-remodeling ATPase INO80 [K11665; EC 5.6.2.-]
INO80C (115610496): LOW QUALITY PROTEIN: INO80 complex subunit C [K11667]
INO80D (115607812): INO80 complex subunit D [K11668]
INO80E (115602945): INO80 complex subunit E [K11669]
NFRKB (115616390): nuclear factor related to kappa-B-binding protein isoform X1 [K11671]
ACTR5 (115615304): actin-related protein 5 [K11672]
ACTR8 (115614873): actin-related protein 8 isoform X1 [K11673]
MCRS1 (115618645): microspherule protein 1 isoform X1 [K11674]
BRD7 (115601294): bromodomain-containing protein 7 isoform X1 [K11723]
SMARCA1 (115612634): probable global transcription activator SNF2L1 isoform X1 [K11727; EC 5.6.2.-]
BPTF (115616716): nucleosome-remodeling factor subunit BPTF isoform X1 [K11728]
PBRM1 (115614800): protein polybromo-1 isoform X1 [K11757]
ARID2 (115605462): AT-rich interactive domain-containing protein 2 [K11765]
DPF2 (115603497): zinc finger protein ubi-d4 isoform X1 [K13196]
SS18 (115605493): protein SSXT isoform X1 [K15623]
SS18L1 (115615066): calcium-responsive transactivator [K15623]
BRD9 (115608157): bromodomain-containing protein 9 isoform X1 [K22184]
PHF10 (115613503): PHD finger protein 10 isoform X1 [K22197]
DPF1 (115603276): zinc finger protein neuro-d4 isoform X1 [K22198]
DPF3 (115606013): zinc finger protein DPF3 isoform X1 [K22198]
GATAD2A (115618078): transcriptional repressor p66-alpha isoform X1 [K23194]
PHF6 (115612615): PHD finger protein 6 isoform X1 [K23310]
BCL7B (115601819): B-cell CLL/lymphoma 7 protein family member B isoform X1 [K25605]
BCL7A (115614295): B-cell CLL/lymphoma 7 protein family member A isoform X1 [K25605]
BICRA (115603265): BRD4-interacting chromatin-remodeling complex-associated protein isoform X1 [K25612]
BICRAL (115613444): BRD4-interacting chromatin-remodeling complex-associated protein-like isoform X1 [K25613]
115605764: cat eye syndrome critical region protein 2 isoform X1 [K25830]
BAZ2B (115608574): bromodomain adjacent to zinc finger domain protein 2B isoform X1 [K26167]
CDK2AP1 (115614936): cyclin-dependent kinase 2-associated protein 1 isoform X1 [K26454]
CDK2AP2 (115607011): cyclin-dependent kinase 2-associated protein 2 [K26455]
